Pathway: Xylene degradation - Streptococcus urinalis
KEGG pathway surn00622
Organism: Streptococcus urinalis (Prokaryotes > Bacteria > Bacilli > Streptococcus)
Derived from the reference map by orthology, which does not show that the pathway is active here.
Class: Metabolism > Xenobiotics biodegradation and metabolism

Reactions:
* 4-Methylcatechol => 2-Hydroxy-5-methyl-cis,cis-muconic semialdehyde. 4-Methylcatechol + Oxygen <=> 2-Hydroxy-5-methyl-cis,cis-muconic semialdehyde (R05295, EC 1.13.11.2). Catalysed by catechol 2,3-dioxygenase: catE (NCTC13766_00064).
* 2-Hydroxy-5-methyl-cis,cis-muconate <=> 2-Oxo-5-methyl-cis-muconate (R05389, EC 5.3.2.6). Catalysed by 4-oxalocrotonate tautomerase: xylH (NCTC13766_01061).
* 2,3-Dihydroxytoluene => 2-Hydroxy-6-keto-2,4-heptadienoate. 2,3-Dihydroxytoluene + Oxygen <=> 2-Hydroxy-6-keto-2,4-heptadienoate (R04089, EC 1.13.11.2). Catalysed by catechol 2,3-dioxygenase: catE.
